# Cell division > cell cycle organisation > cell cycle control > CYCLIN regulatory protein activities > regulatory protein (CYL1)

Organism: Lotus japonicus
Source: MapMan bin assignment (MapMan store resource 543)

Genes assigned to this bin (1):
- lotjagi2g1v0403300

Identifier: 13.2.1.1.10
Parent bin: Cell division > cell cycle organisation > cell cycle control > CYCLIN regulatory protein activities
